Cobalamine/B12 biosynthesis in Leadbetterella byssophila DSM 17132

Genome GCF_000166395.1 (Bacteroidota); 2 of 24 orthologous groups present.

- CysG, Uroporphyrinogen-III C-methyltransferase (COG0007; EC 2.1.1.107): LBYS_RS08910 (WP_013408547.1, 249 aa)
- PduO, Cob(II)alamin adenosyltransferase (COG2096; EC 2.5.1.17): LBYS_RS17840 (WP_013410241.1, 183 aa)
Not found in this genome: CobF (COG2243), CobJ (COG1010), CobM (COG2875), CobK (COG2099), CobL (COG2241), CobL (COG2242), CobH (COG2082), CobB (COG1797), CobN (COG1429), CobT2 (COG4547), BtuR (COG2109), CobQ (COG1492), CbiB (COG1270), CobY (COG2266), CobU (COG2087), CobS (COG0368), CbiK (COG4822), SirB (COG2138), CbiG (COG2073), CbiD (COG1903), CobT (COG2038), CbiZ (COG1865)
